A KEGG organism pathway
Organism: Corynebacterium ihumii (Prokaryotes > Bacteria > Actinomycetota > Corynebacterium)
Genes are placed on KEGG's reference pathway by orthology. The organism may not use every step.

[Reaction sequence 1]
Step 1: UDP => dUDP. dUDP + Thioredoxin disulfide + H2O <=> Thioredoxin + UDP (R02018, EC 1.17.4.1). Catalysed by ribonucleoside-diphosphate reductase alpha chain: nrdE2 (CIHUM_08915); ribonucleoside-diphosphate reductase beta chain: nrdF2 (CIHUM_08905).
Step 2: dUDP <=> dUTP. ATP + dUDP <=> ADP + dUTP (R02331, EC 2.7.4.6). Catalysed by nucleoside-diphosphate kinase: ndk (CIHUM_08555).
Step 3: dUTP => dUMP. dUTP + H2O <=> dUMP + Diphosphate (R02100, EC 3.6.1.23). Catalysed by dUTP diphosphatase: dut (CIHUM_06490).
Step 4: dUMP => dTMP. dUMP + 5,10-Methylenetetrahydrofolate <=> Dihydrofolate + dTMP (R02101, EC 2.1.1.45). Catalysed by thymidylate synthase: thyA (CIHUM_03380). Alternatively: 5,10-Methylenetetrahydrofolate + dUMP + NADPH + H+ <=> Tetrahydrofolate + dTMP + NADP+ (R06613, EC 2.1.1.148). Catalysed by thymidylate synthase (FAD): thyX (CIHUM_06790).
Step 5: dTMP => dTDP. ATP + dTMP <=> ADP + dTDP (R02094, EC 2.7.4.9). Catalysed by dTMP kinase: tmk (CIHUM_02740).
Step 6: dTDP <=> dTTP. ATP + dTDP <=> ADP + dTTP (R02093, EC 2.7.4.6). Catalysed by nucleoside-diphosphate kinase: ndk.

[Reaction sequence 2]
Step 1: ADP => dADP. dADP + Thioredoxin disulfide + H2O <=> Thioredoxin + ADP (R02017, EC 1.17.4.1). Catalysed by ribonucleoside-diphosphate reductase alpha chain: nrdE2; ribonucleoside-diphosphate reductase beta chain: nrdF2.
Step 2: dADP => dATP. ATP + dADP <=> ADP + dATP (R01137, EC 2.7.4.6). Catalysed by nucleoside-diphosphate kinase: ndk.
Step 3: New starting compound: GDP => dGDP. dGDP + Thioredoxin disulfide + H2O <=> GDP + Thioredoxin (R02019, EC 1.17.4.1). Catalysed by ribonucleoside-diphosphate reductase alpha chain: nrdE2; ribonucleoside-diphosphate reductase beta chain: nrdF2.
Step 4: dGDP => dGTP. ATP + dGDP <=> ADP + dGTP (R01857, EC 2.7.4.6). Catalysed by nucleoside-diphosphate kinase: ndk.
Step 5: New starting compound: CDP => dCDP. dCDP + Thioredoxin disulfide + H2O <=> Thioredoxin + CDP (R02024, EC 1.17.4.1). Catalysed by ribonucleoside-diphosphate reductase alpha chain: nrdE2; ribonucleoside-diphosphate reductase beta chain: nrdF2.
Step 6: dCDP <=> dCTP. ATP + dCDP <=> ADP + dCTP (R02326, EC 2.7.4.6). Catalysed by nucleoside-diphosphate kinase: ndk.
Step 7: New starting compound: UDP => dUDP. Reaction R02018 (nrdE2, nrdF2), as in step 1 of reaction sequence 1.
Step 8: dUDP <=> dUTP. Reaction R02331 (ndk), as in step 2 of reaction sequence 1.

[Reaction sequence 3]
Step 1: L-Glutamine => Carbamoyl phosphate. 2 ATP + L-Glutamine + HCO3- + H2O <=> 2 ADP + Orthophosphate + L-Glutamate + Carbamoyl phosphate (R00575, EC 6.3.5.5). Catalysed by carbamoyl-phosphate synthase large subunit: carB (CIHUM_06150).
Step 2: Carbamoyl phosphate => N-Carbamoyl-L-aspartate. Carbamoyl phosphate + L-Aspartate <=> Orthophosphate + N-Carbamoyl-L-aspartate (R01397, EC 2.1.3.2). Catalysed by aspartate carbamoyltransferase catalytic subunit: pyrB (CIHUM_06165).
Step 3: N-Carbamoyl-L-aspartate <=> (S)-Dihydroorotate. (S)-Dihydroorotate + H2O <=> N-Carbamoyl-L-aspartate (R01993, EC 3.5.2.3). Catalysed by dihydroorotase: pyrC (CIHUM_06160).
Step 4: (S)-Dihydroorotate <=> Orotate. (S)-Dihydroorotate + Quinone <=> Orotate + Hydroquinone (R01868, EC 1.3.5.2). Catalysed by dihydroorotate dehydrogenase: pyrD (CIHUM_05775).
Step 5: Orotate + 5-Phospho-alpha-D-ribose 1-diphosphate <=> Orotidine 5'-phosphate. Orotidine 5'-phosphate + Diphosphate <=> Orotate + 5-Phospho-alpha-D-ribose 1-diphosphate (R01870, EC 2.4.2.10). Catalysed by orotate phosphoribosyltransferase: pyrE (CIHUM_09740).
Step 6: Orotidine 5'-phosphate => UMP. Orotidine 5'-phosphate <=> UMP + CO2 (R00965, EC 4.1.1.23). Catalysed by orotidine-5'-phosphate decarboxylase: CIHUM_06145.

[Reaction sequence 4 (genes listed for only part of it)]
Step 1: UMP <=> UDP. ATP + UMP <=> ADP + UDP (R00158, EC 2.7.4.22). Catalysed by uridylate kinase: pyrH (CIHUM_07010).
Step 2: UDP <=> UTP. ATP + UDP <=> ADP + UTP (R00156, EC 2.7.4.6). Catalysed by nucleoside-diphosphate kinase: ndk.
Step 3: UTP => CTP. Reaction R00571 or R00573. No gene is listed for this step.
Step 4: CTP <=> CDP. ATP + CDP <=> ADP + CTP (R00570, EC 2.7.4.6). Catalysed by nucleoside-diphosphate kinase: ndk.

[Further reactions]
* Uracil => UMP. UMP + Diphosphate <=> Uracil + 5-Phospho-alpha-D-ribose 1-diphosphate (R00966, EC 2.4.2.9). Catalysed by uracil phosphoribosyltransferase: upp (CIHUM_02525); pyrimidine operon attenuation protein / uracil phosphoribosyltransferase: pyrR (CIHUM_06170).
* UMP => Uridine. UMP + H2O <=> Uridine + Orthophosphate (R00963, EC 3.1.3.5). Catalysed by 5'-nucleotidase: yhcR1 (CIHUM_04190), yhcR2 (CIHUM_06305); 5'-nucleotidase: nagD (CIHUM_07840).
* Uridine => Uracil. Uridine + H2O <=> Uracil + D-Ribose (R01080, EC 3.2.2.3). Catalysed by inosine/uridine nucleosidase: rihB (CIHUM_07875).
* dUMP => dUDP. ATP + dUMP <=> ADP + dUDP (R02098, EC 2.7.4.9). Catalysed by dTMP kinase: tmk.
* dUMP => Deoxyuridine. dUMP + H2O <=> Deoxyuridine + Orthophosphate (R02102, EC 3.1.3.5). Catalysed by 5'-nucleotidase: yhcR1, yhcR2; 5'-nucleotidase: nagD.
* dTMP => Thymidine. dTMP + H2O <=> Thymidine + Orthophosphate (R01569, EC 3.1.3.5). Catalysed by 5'-nucleotidase: yhcR1, yhcR2; 5'-nucleotidase: nagD.
* dTTP => dTMP. dTTP + H2O <=> dTMP + Diphosphate (R11323, EC 3.6.1.-). Catalysed by nucleoside triphosphate pyrophosphatase: yceF (CIHUM_02615).
* UTP => UMP. UTP + H2O <=> UMP + Diphosphate (R00662, EC 3.6.1.-). Catalysed by nucleoside triphosphate pyrophosphatase: yceF.
* CTP => CMP. CTP + H2O <=> CMP + Diphosphate (R00515, EC 3.6.1.-). Catalysed by nucleoside triphosphate pyrophosphatase: yceF.
* CMP => Cytidine. CMP + H2O <=> Cytidine + Orthophosphate (R00511, EC 3.1.3.5). Catalysed by 5'-nucleotidase: yhcR1, yhcR2; 5'-nucleotidase: nagD.
* CMP <=> CDP. ATP + CMP <=> ADP + CDP (R00512, EC 2.7.4.25). Catalysed by CMP/dCMP kinase: cmk (CIHUM_05465).
* dCMP => Deoxycytidine. dCMP + H2O <=> Deoxycytidine + Orthophosphate (R01664, EC 3.1.3.5). Catalysed by 5'-nucleotidase: yhcR1, yhcR2; 5'-nucleotidase: nagD.
* dCMP <=> dCDP. ATP + dCMP <=> ADP + dCDP (R01665, EC 2.7.4.25). Catalysed by CMP/dCMP kinase: cmk.
* 2'-Deoxy-5-hydroxymethylcytidine-5'-diphosphate => 2'-Deoxy-5-hydroxymethylcytidine-5'-triphosphate. 2'-Deoxy-5-hydroxymethylcytidine-5'-diphosphate + ATP <=> 2'-Deoxy-5-hydroxymethylcytidine-5'-triphosphate + ADP (R00139, EC 2.7.4.6). Catalysed by nucleoside-diphosphate kinase: ndk.
* dCTP => dUTP. dCTP + H2O <=> dUTP + Ammonia (R02325, EC 3.5.4.13). Catalysed by dCTP deaminase: dcd (CIHUM_09955).

This pathway is Pyrimidine metabolism - Corynebacterium ihumii.
KEGG pathway cihu00240
Class: Metabolism > Nucleotide metabolism

[Modules complete in this genome]
* Deoxyribonucleotide biosynthesis, ADP/GDP/CDP/UDP => dATP/dGTP/dCTP/dUTP (M00053)
* Pyrimidine deoxyribonucleotide biosynthesis, UDP => dTTP (M00938)
